L-proline biosynthesis in Nocardioides albus

Class: Amino-acid biosynthesis. Proteins placed by automatic annotation (unreviewed entries).

Sub-pathway: L-glutamate 5-semialdehyde from L-glutamate
Step 1 of 2: glutamate 5-kinase (EC 2.7.2.11). Genes: proB (FHS12_003175, A0A7W5A5S0)
  L-glutamate + ATP = L-glutamyl 5-phosphate + ADP [RHEA:14877]
Step 2 of 2: glutamate-5-semialdehyde dehydrogenase (EC 1.2.1.41). Genes: proA (FHS12_001367, A0A7W5A2F1)
  L-glutamate 5-semialdehyde + phosphate + NADP(+) = L-glutamyl 5-phosphate + NADPH + H(+) [RHEA:19541]

Sub-pathway: L-proline from L-glutamate 5-semialdehyde
Step 1 of 1: pyrroline-5-carboxylate reductase (EC 1.5.1.2). Genes: proC (FHS12_001039, A0A7W5F7L1)
  L-proline + NAD(+) = (S)-1-pyrroline-5-carboxylate + NADH + 2 H(+) [RHEA:14105]
  L-proline + NADP(+) = (S)-1-pyrroline-5-carboxylate + NADPH + 2 H(+) [RHEA:14109]

Not placed at a step:
Other members. Genes: FHS12_001583 (A0A7W5A2T6), FHS12_000412 (A0A7W5F6V9)
